Redox Metabolism in Pseudonocardia dioxanivorans CB1190
Subsystem of EMBL GEMs Pseudonocardia dioxanivorans CB1190, a genome-scale metabolic model of Pseudonocardia dioxanivorans CB1190. It holds 7 reactions and 7 genes.
The model file names no subsystems; reactions are grouped by the subsystem or pathway that their identifiers have in BiGG, VMH, KEGG or MetaCyc, so a group may be only a fragment of its pathway.

reaction | equation | compartment | EC | gene rule | PMID
BMNMSHS | Mycothiol (reduced) + Bimane => 2 H+ + Bimane conjugated mycothiol (mtb) | cytosol | - | - | -
Cys-1D-myo-inositol 2-deoxy-D-glucopyranoside synthase | ATP + L-Cysteine + 1D-myo-inositol 2-deoxy-D-glucopyranoside => AMP + 2 H+ + Diphosphate + Cys-1D-myo-inositol 2-deoxy-D-glucopyranoside | cytosol | - | WP_013675440.1 | -
Formyl coa hydrolase | Formyl-CoA + H2O => CoA + Formate + H+ | cytosol | 3.1.2.10 | WP_013674994.1 | -
MYCTR | NADP+ + 2 Mycothiol (reduced) <=> H+ + NADPH + Mycothiol (oxidized - dimer) | cytosol | - | WP_013676753.1 | -
MYCTR2 | Oxidized glutathione + 2 Mycothiol (reduced) <=> 2 Reduced glutathione + Mycothiol (oxidized - dimer) | cytosol | - | WP_013676753.1 | -
Peroxidase (multiple substrates) | Hydrogen peroxide + Methanol => Formaldehyde + 2 H2O | cytosol | 1.11.1.7 | WP_013677548.1 | -
Aldehyde dehydrogenase  formaldehyde  NAD | Formaldehyde + H2O + NAD+ => Formate + 2 H+ + NADH | cytosol | 1.2.1.46 | WP_013672845.1 or WP_013675100.1 or WP_013678057.1 | -